Pentose phosphate pathway in Sphingopyxis witflariensis

Class: Carbohydrate degradation. Proteins placed by automatic annotation (unreviewed entries).

Sub-pathway: D-ribose 5-phosphate from D-ribulose 5-phosphate (non-oxidative stage)
Step 1 of 1: ribose-5-phosphate isomerase (EC 5.3.1.6). Genes: rpiA (CDQ91_08445, A0A246JZA3)
  aldehydo-D-ribose 5-phosphate = D-ribulose 5-phosphate [RHEA:14657]

Sub-pathway: D-glyceraldehyde 3-phosphate and beta-D-fructose 6-phosphate from D-ribose 5-phosphate and D-xylulose 5-phosphate (non-oxidative stage)
Step 2 of 3: transaldolase (EC 2.2.1.2). Genes: fsa (CDQ91_14585, A0A2D0AN12)
  D-sedoheptulose 7-phosphate + D-glyceraldehyde 3-phosphate = D-erythrose 4-phosphate + beta-D-fructose 6-phosphate [RHEA:17053]

Sub-pathway: D-ribulose 5-phosphate from D-glucose 6-phosphate (oxidative stage)
Step 1 of 3: glucose-6-phosphate dehydrogenase (NADP(+)) (EC 1.1.1.49); glucose-6-phosphate dehydrogenase [NAD(P)(+)] (EC 1.1.1.363). Genes: zwf (CDQ91_14290, A0A2D0AMV9)
  D-glucose 6-phosphate + NADP(+) = 6-phospho-D-glucono-1,5-lactone + NADPH + H(+) [RHEA:15841]
Step 2 of 3: 6-phosphogluconolactonase (EC 3.1.1.31). Genes: pgl (CDQ91_17045, A0A246JKY2)
  6-phospho-D-glucono-1,5-lactone + H2O = 6-phospho-D-gluconate + H(+) [RHEA:12556]

Not placed at a step:
Other members. Genes: gnd (CDQ91_08330, A0A246JZD7)
